PFDN4
Organism: Homo sapiens

Predicted complexes listed under this subunit:
- RC3H2, PFDN4 [hu.MAP3]
- ERCC8, MARCHF9, PFDN4 [hu.MAP2]
- MARCHF9, RC3H2, PFDN4 [hu.MAP3]